MapMan bin: Amino acid metabolism > degradation > branched-chain amino acid > leucine > methylcrotonoyl-CoA carboxylase heterodimer
Species: Quercus lobata
Database: MapMan bin assignment (PLAZA 5.0)
Identifier: 4.2.7.5.1
Parent bin: Amino acid metabolism > degradation > branched-chain amino acid > leucine
Child terms with annotated genes: Amino acid metabolism > degradation > branched-chain amino acid > leucine > methylcrotonoyl-CoA carboxylase heterodimer > subunit alpha (1); Amino acid metabolism > degradation > branched-chain amino acid > leucine > methylcrotonoyl-CoA carboxylase heterodimer > subunit beta (2)

Amino acid metabolism > degradation > branched-chain amino acid > leucine > methylcrotonoyl-CoA carboxylase heterodimer > subunit alpha (1):
- MCCA (methylcrotonyl-CoA carboxylase alpha chain)

Amino acid metabolism > degradation > branched-chain amino acid > leucine > methylcrotonoyl-CoA carboxylase heterodimer > subunit beta (2):
MCCB QL11p035444
